Pentose phosphate pathway in Centropus unirufus

Class: Carbohydrate degradation. Proteins placed by automatic annotation (unreviewed entries).

Sub-pathway: D-glyceraldehyde 3-phosphate and beta-D-fructose 6-phosphate from D-ribose 5-phosphate and D-xylulose 5-phosphate (non-oxidative stage)
Step 2 of 3: transaldolase (EC 2.2.1.2). Genes: Taldo1 (CENUNI_R08660, A0A7K5AAM5)
  D-sedoheptulose 7-phosphate + D-glyceraldehyde 3-phosphate = D-erythrose 4-phosphate + beta-D-fructose 6-phosphate [RHEA:17053]

Sub-pathway: D-ribulose 5-phosphate from D-glucose 6-phosphate (oxidative stage)
Step 2 of 3: 6-phosphogluconolactonase (EC 3.1.1.31). Genes: Pgls (CENUNI_R13092, A0A7K5AE38)
  6-phospho-D-glucono-1,5-lactone + H2O = 6-phospho-D-gluconate + H(+) [RHEA:12556]
Step 2 of 3: 6-phosphogluconolactonase (EC 3.1.1.31); glucose-6-phosphate dehydrogenase (NADP(+)) (EC 1.1.1.49); glucose-6-phosphate dehydrogenase [NAD(P)(+)] (EC 1.1.1.363); glucose 1-dehydrogenase [NAD(P)(+)] (EC 1.1.1.47). Genes: H6pd (CENUNI_R07474, A0A7K4ZMK4)
  6-phospho-D-glucono-1,5-lactone + H2O = 6-phospho-D-gluconate + H(+) [RHEA:12556]
  D-glucose 6-phosphate + NADP(+) = 6-phospho-D-glucono-1,5-lactone + NADPH + H(+) [RHEA:15841]
  D-glucose 6-phosphate + NAD(+) = 6-phospho-D-glucono-1,5-lactone + NADH + H(+) [RHEA:38215]
  D-galactose 6-phosphate + NADP(+) = 6-phospho-D-galactono-1,5-lactone + NADPH + H(+) [RHEA:62072]
  D-glucose + NADP(+) = D-glucono-1,5-lactone + NADPH + H(+) [RHEA:14405]
  2-deoxy-D-glucose 6-phosphate + NAD(+) = 2-deoxy-6-phospho-D-glucono-1,5-lactone + NADH + H(+) [RHEA:62064]
  D-galactose 6-phosphate + NAD(+) = 6-phospho-D-galactono-1,5-lactone + NADH + H(+) [RHEA:62076]
  D-glucosamine 6-phosphate + NADP(+) = 2-amino-2-deoxy-6-phospho-D-glucono-1,5-lactone + NADPH + 2 H(+) [RHEA:62088]
  2-deoxy-D-glucose 6-phosphate + NADP(+) = 2-deoxy-6-phospho-D-glucono-1,5-lactone + NADPH + H(+) [RHEA:62068]
  D-glucose + NAD(+) = D-glucono-1,5-lactone + NADH + H(+) [RHEA:14293]
  D-glucose 6-sulfate + NADP(+) = 6-sulfo-D-glucono-1,5-lactone + NADPH + H(+) [RHEA:62080]
Step 3 of 3: phosphogluconate dehydrogenase (NADP(+)-dependent, decarboxylating) (EC 1.1.1.44). Genes: Pgd (CENUNI_R07480, A0A7K4ZNH0)
  6-phospho-D-gluconate + NADP(+) = D-ribulose 5-phosphate + CO2 + NADPH [RHEA:10116]

Not placed at a step:
Other members. Genes: Wrn (CENUNI_R13187, A0A7K4ZBT1), Rpia (CENUNI_R11171, A0A7K4ZSE9)
